# Secondary metabolism > phenolics > flavonoid biosynthesis > aurones

Organism: Oryza sativa ssp. japonica
Source: MapMan bin assignment (PLAZA 5.0)

Secondary metabolism > phenolics > flavonoid biosynthesis > aurones > aureusidin synthase (4):
- LOC4324128 (polyphenol oxidase, chloroplastic)
- LOC4337055 (polyphenol oxidase I, chloroplastic)
- LOC9271853 (aureusidin synthase)
- Os04g0624400

Identifier: 9.2.2.8
Parent bin: Secondary metabolism > phenolics > flavonoid biosynthesis
Child terms with annotated genes: Secondary metabolism > phenolics > flavonoid biosynthesis > aurones > aureusidin synthase (4)
